Organism: Brassica rapa
Source: MapMan bin assignment (PLAZA 5.0)

Genes assigned to this bin (59):
BraA09t40116Z BraA03t13636Z BraA06t27180Z BraA04t16190Z BraA07t30684Z BraA07t29847Z BraA09t38997Z BraA04t17809Z BraA05t20612Z BraA03t11260Z BraA04t16195Z BraA06t24531Z BraA02t08412Z BraA04t16687Z BraA05t22141Z BraA10t44532Z BraA08t35001Z BraA03t13994Z BraA04t18281Z BraA05t20723Z BraA09t40266Z BraA03t10672Z BraA05t21439Z BraA03t13995Z BraA04t16197Z
BraA04t16406Z BraA04t17625Z BraA07t29572Z BraA05t19670Z BraA02t06219Z BraA04t17696Z BraA04t16196Z BraA08t32223Z BraA05t19849Z BraA06t26876Z BraA05t21657Z BraA01t01655Z BraA04t18330Z BraA06t24300Z BraA06t23333Z BraA03t14792Z BraA04t18325Z BraA06t24336Z BraA07t29920Z BraA01t04069Z BraA06t23453Z BraA07t30272Z BraA03t11828Z BraA02t06806Z BraA05t19831Z
BraA01t01806Z BraA10t44100Z BraA02t08199Z BraA05t20857Z BraA06t23332Z BraA08t35091Z BraA01t03845Z BraA07t31378Z BraA06t24299Z

MapMan bin: Solute transport > primary active transport > ABC superfamily > ABC2 family > subfamily ABCG transporter
Identifier: 24.1.3.2.2
Parent bin: Solute transport > primary active transport > ABC superfamily > ABC2 family
